A KEGG organism pathway
Organism: Corynebacterium sanguinis (Prokaryotes > Bacteria > Actinomycetota > Corynebacterium)
The steps and any description are KEGG's general ones. This genome's genes are matched to them by orthology.

## Genes
* E3227_02505: DNA-directed RNA polymerase subunit beta [K03043; EC 2.7.7.6]
* E3227_02500: DNA-directed RNA polymerase subunit beta' [K03046; EC 2.7.7.6]
* E3227_02230: DNA-directed RNA polymerase subunit alpha [K03040; EC 2.7.7.6]
* E3227_08970: DNA-directed RNA polymerase subunit omega [K03060; EC 2.7.7.6]

The pathway described above: RNA polymerase - Corynebacterium sanguinis
KEGG pathway csan03020
Class: Genetic Information Processing > Transcription
